Organism: Acetobacter nitrogenifigens DSM 23921 = NBRC 105050. Proteins placed by automatic annotation (unreviewed entries).

Sub-pathway: formaldehyde from methylamine
Step 1 of 1: methylamine dehydrogenase (amicyanin) (EC 1.4.9.1). Genes: ANI02nite_05940 (A0A511X6Z3), ANI02nite_07570 (A0A511X7E4)
  2 oxidized [amicyanin] + methylamine + H2O = 2 reduced [amicyanin] + formaldehyde + NH4(+) + 2 H(+) [RHEA:30207]

Not placed at a step:
Other members. Genes: ANI02nite_07550 (A0A511X7G7)

Pathway: methylamine degradation (one-carbon metabolism) in Acetobacter nitrogenifigens DSM 23921 = NBRC 105050.
